# Do001523.1 targets

Organism: Dichanthelium oligosanthes
Source: PlantRegMap
Method: promoter scan with the factor's binding motif, no further support

Genes with the motif in their promoter (430):
Do005120.1, Do026906.1, Do008923.1, Do007837.1, Do005423.1, Do020405.1, Do008260.1, Do006450.1, Do009032.1, Do029889.1, Do011847.1, Do020554.1, Do008219.1, Do006465.1, Do008871.1, Do018052.1, Do005271.1, Do003866.1, Do009693.1, Do022264.1, Do020423.1, Do022421.1, Do017724.1, Do000392.1, Do028176.1,
Do021476.1, Do016974.1, Do013189.1, Do019975.1, Do006856.1, Do007405.1, Do011419.1, Do014840.1, Do005340.1, Do014187.1, Do003976.1, Do028864.1, Do024989.1, Do001322.1, Do015952.1, Do024322.1, Do014486.1, Do024109.1, Do009794.1, Do029767.1, Do012032.1, Do012658.1, Do010580.1, Do026526.1, Do015391.1,
Do023423.1, Do022000.1, Do018940.1, Do000824.1, Do010898.1, Do009941.1, Do001601.1, Do022495.1, Do007542.1, Do001598.1, Do023852.1, Do025165.1, Do003347.1, Do017096.1, Do015130.1, Do001363.1, Do014254.1, Do001707.1, Do005851.1, Do017631.1, Do008710.1, Do001677.1, Do011690.1, Do026052.1, Do006448.1,
Do017475.1, Do019134.1, Do006294.1, Do001448.1, Do018116.1, Do014704.1, Do002075.1, Do013456.1, Do008344.1, Do001295.1, Do009894.1, Do015656.1, Do018971.1, Do016175.1, Do010736.1, Do027973.1, Do017368.1, Do023424.1, Do011337.1, Do007104.1, Do001626.1, Do018049.1, Do001521.1, Do022737.1, Do003919.1,
Do018106.1, Do018328.1, Do008500.1, Do005605.1, Do013692.1, Do004362.1, Do006998.1, Do011066.1, Do007068.1, Do003765.1, Do028175.1, Do005216.1, Do009899.1, Do028909.1, Do017089.1, Do001009.1, Do019834.1, Do007583.1, Do010546.1, Do012933.1, Do014648.1, Do022866.1, Do017460.1, Do014597.1, Do021594.1,
Do010780.1, Do008837.1, Do000764.1, Do024314.1, Do008635.1, Do026759.1, Do026018.1, Do010814.1, Do006303.1, Do024469.1, Do024610.1, Do007950.1, Do005371.1, Do008577.1, Do004858.1, Do011719.1, Do013012.1, Do013408.1, Do014825.1, Do000476.1, Do021537.1, Do020824.1, Do013944.1, Do007389.1, Do010370.1,
Do004178.1, Do006355.1, Do026882.1, Do000297.1, Do014645.1, Do009470.1, Do000723.1, Do025938.1, Do022136.1, Do002345.1, Do010057.1, Do005102.1, Do014596.1, Do002725.1, Do011850.1, Do009213.1, Do025830.1, Do020378.1, Do012008.1, Do014938.1, Do021809.1, Do015768.1, Do007927.1, Do022578.1, Do006312.1,
Do006299.1, Do003284.1, Do010897.1, Do024607.1, Do004199.1, Do006553.1, Do023722.1, Do025420.1, Do006804.1, Do022563.1, Do012511.1, Do004929.1, Do024114.1, Do020725.1, Do007325.1, Do005510.1, Do005757.1, Do020781.1, Do014363.1, Do024734.1, Do002853.1, Do008457.1, Do008777.1, Do023948.1, Do025708.1,
Do020091.1, Do024980.1, Do018991.1, Do008384.1, Do001365.1, Do016385.1, Do023317.1, Do010507.1, Do016150.1, Do027712.1, Do021039.1, Do002251.1, Do021977.1, Do020531.1, Do019766.1, Do007034.1, Do021708.1, Do004180.1, Do003192.1, Do027400.1, Do000343.1, Do004328.1, Do026435.1, Do026420.1, Do026512.1,
Do013541.1, Do011233.1, Do015321.1, Do000689.1, Do008179.1, Do010233.1, Do021973.1, Do013504.1, Do027150.1, Do018668.1, Do009903.1, Do017094.1, Do013368.1, Do005400.1, Do012797.1, Do025723.1, Do003353.1, Do029601.1, Do024159.1, Do000201.1, Do023097.1, Do019740.1, Do015917.1, Do023243.1, Do002594.1,
Do011444.1, Do020190.1, Do014451.1, Do004614.1, Do006075.1, Do008323.1, Do009648.1, Do026280.1, Do020511.1, Do006470.1, Do008746.1, Do005761.1, Do028430.1, Do007163.1, Do020287.1, Do026453.1, Do013752.1, Do000619.1, Do015730.1, Do000116.1, Do017822.1, Do010350.1, Do016302.1, Do018311.1, Do019741.1,
Do011884.1, Do017857.1, Do027555.1, Do006830.1, Do020829.1, Do029757.1, Do013859.1, Do017652.1, Do005099.1, Do028685.1, Do014852.1, Do018279.1, Do014563.1, Do008754.1, Do029277.1, Do008852.1, Do011989.1, Do027362.1, Do002433.1, Do027593.1, Do000135.1, Do007966.1, Do020948.1, Do001023.1, Do009106.1,
Do024676.1, Do023045.1, Do020179.1, Do000335.1, Do011286.1, Do002499.1, Do000475.1, Do028515.1, Do001472.1, Do024161.1, Do019662.1, Do016527.1, Do011482.1, Do015107.1, Do021981.1, Do014276.1, Do024417.1, Do021222.1, Do005123.1, Do011603.1, Do009187.1, Do016514.1, Do005529.1, Do018626.1, Do024972.1,
Do013717.1, Do015955.1, Do020896.1, Do017740.1, Do028236.1, Do017773.1, Do011223.1, Do023793.1, Do000660.1, Do007649.1, Do016800.1, Do024917.1, Do015733.1, Do012301.1, Do002921.1, Do010320.1, Do023340.1, Do018771.1, Do028239.1, Do020889.1, Do013290.1, Do025446.1, Do024247.1, Do000286.1, Do017713.1,
Do021755.1, Do019263.1, Do006892.1, Do019604.1, Do011638.1, Do005514.1, Do020774.1, Do010746.1, Do004426.1, Do021347.1, Do017025.1, Do015701.1, Do002301.1, Do009576.1, Do000020.1, Do008389.1, Do000751.1, Do000011.1, Do012984.1, Do015942.1, Do005080.1, Do011707.1, Do001291.1, Do002766.1, Do022810.1,
Do016590.1, Do013159.1, Do014300.1, Do023065.1, Do024117.1, Do001712.1, Do000903.1, Do020306.1, Do013287.1, Do004791.1, Do012871.1, Do025703.1, Do008870.1, Do000080.1, Do006763.1, Do005329.1, Do017479.1, Do008609.1, Do020892.1, Do012516.1, Do014826.1, Do014257.1, Do005922.1, Do000596.1, Do011955.1,
Do008545.1, Do000914.1, Do029378.1, Do000380.1, Do006120.1, Do007058.1, Do002257.1, Do008744.1, Do013749.1, Do028443.1, Do023626.1, Do011255.1, Do006393.1, Do008578.1, Do002079.1, Do024458.1, Do019093.1, Do018204.1, Do025640.1, Do006781.1, Do017243.1, Do028744.1, Do006878.1, Do008502.1, Do024695.1,
Do013850.1, Do002939.1, Do021321.1, Do019538.1, Do025363.1
